# Galactose metabolism - Peredibacter starrii
KEGG pathway psti00052
Organism: Peredibacter starrii (Prokaryotes > Bacteria > Bdellovibrionota > Peredibacter)
The steps and any description are KEGG's general ones. This genome's genes are matched to them by orthology.
Class: Metabolism > Carbohydrate metabolism

## UDP-Galf biosynthesis, UDP-Glc => UDP-Galf (module M01004, complete in this genome)
1. UDP-glucose <=> UDP-alpha-D-galactose (R00291, EC 5.1.3.2). Catalysed by UDP-glucose 4-epimerase: galE (SOO65_02935), galE (SOO65_03805), SOO65_18985.
2. UDP-alpha-D-galactose <=> UDP-alpha-D-galactofuranose (R00505, EC 5.4.99.9). Catalysed by UDP-galactopyranose mutase: SOO65_02940.

## Further reactions
D-Tagatose 6-phosphate <=> D-Tagatose 1,6-bisphosphate. D-Tagatose 6-phosphate + ATP <=> D-Tagatose 1,6-bisphosphate + ADP (R03236, EC 2.7.1.11). Catalysed by 6-phosphofructokinase 1: pfkA (SOO65_20100).
D-Tagatose 6-phosphate <=> D-Tagatose 1,6-bisphosphate. CTP + D-Tagatose 6-phosphate <=> CDP + D-Tagatose 1,6-bisphosphate (R03237, EC 2.7.1.11). Catalysed by 6-phosphofructokinase 1: pfkA.
D-Tagatose 6-phosphate <=> D-Tagatose 1,6-bisphosphate. UTP + D-Tagatose 6-phosphate <=> UDP + D-Tagatose 1,6-bisphosphate (R03238, EC 2.7.1.11). Catalysed by 6-phosphofructokinase 1: pfkA.
D-Tagatose 6-phosphate <=> D-Tagatose 1,6-bisphosphate. ITP + D-Tagatose 6-phosphate <=> IDP + D-Tagatose 1,6-bisphosphate (R03239, EC 2.7.1.11). Catalysed by 6-phosphofructokinase 1: pfkA.
alpha-D-Glucose <=> alpha-D-Glucose 6-phosphate. ATP + alpha-D-Glucose <=> ADP + alpha-D-Glucose 6-phosphate (R01786, EC 2.7.1.2). Catalysed by glucokinase: SOO65_10485.
D-Glucose 1-phosphate <=> UDP-glucose. UTP + D-Glucose 1-phosphate <=> Diphosphate + UDP-glucose (R00289, EC 2.7.7.9). Catalysed by UTP--glucose-1-phosphate uridylyltransferase: galU (SOO65_01215).
D-Glucose 1-phosphate <=> alpha-D-Glucose 6-phosphate (R00959, EC 5.4.2.2). Catalysed by phosphoglucomutase: SOO65_17925.

## Modules complete in this genome
UDP-Galf biosynthesis, UDP-Glc => UDP-Galf (M01004)
